Target: Zan
Organism: Rattus norvegicus (translated from human by orthology)
Evidence: text mining, prediction, high-throughput screens or automatic expansion of pathway diagrams; not curated as such by hand
Identifier: A0A8I6G404

Text-mined or predicted regulation:
1. Transcription factors without a cited paper, each regulates transcription of Zan: A0A8I5ZMQ8, Egr1, Foxa1, Hnf4a, Tfap2c [PAZAR, DoRothEA confidence D]